One subsystem of 2763670.3 (emmamglass/ProbioticsAndWomensHealth), a genome-scale metabolic model of Coprococcus hominis (ex Arizal et al. 2022): 13 reactions and 13 genes.
The model file names no subsystems; reactions are grouped by the subsystem or pathway that their identifiers have in BiGG, VMH, KEGG or MetaCyc, so a group may be only a fragment of its pathway.
The model names genes by KEGG entries, such as sdz:Asd1617_00381. These are probably homologs, not this organism's own genes.

1. (R)-Pantoate:NADP+ 2-oxidoreductase, EC 1.1.1.169
   Pantoate + NADP <-> 2-Dehydropantoate + NADPH + H+  (cytosol)
   Genes: sdz:Asd1617_00381 or salq:SYNTR_0875

2. 3-CH3-2-OXOBUTANOATE-OH-CH3-XFER-RXN, EC 2.1.2.11
   H2O + 3-Methyl-2-oxobutanoate + 5-10-Methylenetetrahydrofolate <-> Tetrahydrofolate + 2-Dehydropantoate  (cytosol)
   Genes: arf:AR1Y2_3290

3. CoA:apo-[acyl-carrier-protein] pantetheinephosphotransferase, EC 2.7.8.-, 2.7.8.7
   apo-ACP + CoA <-> Adenosine 3-5-bisphosphate + ACP  (cytosol)
   Genes: pbv:AR543_09660

4. Acetolactate Synthase, EC 2.2.1.6
   2 Pyruvate + H+ -> ALCTT + CO2  (cytosol)
   Genes: eel:EUBELI_00763 or anr:Ana3638_20060

5. 2,3-Dihydroxy-3-Methylbutanoate:Nadp+ Oxidoreductase (Isomerizing), EC 1.1.1.86
   NADPH + H+ + ALCTT <-> 2,3-Dihydroxy-isovalerate + NADP  (cytosol)
   Genes: rix:RO1_13150

6. 2,3-Dihydroxy-3-methylbutanoate hydro-lyase, EC 4.2.1.9
   2,3-Dihydroxy-isovalerate -> H2O + 3-Methyl-2-oxobutanoate  (cytosol)
   Genes: coo:CCU_06710

7. ATP:pantothenate 4'-phosphotransferase, EC 2.7.1.33, 2.7.1.34
   Pantetheine + ATP <-> Phosphopantetheine + ADP + H+  (cytosol)
   Genes: coo:CCU_02840

8. Pantetheine-Phosphate Adenylyltransferase, EC 2.7.7.3
   Phosphopantetheine + ATP -> PPi + Dephospho-CoA  (cytosol)
   Genes: eel:EUBELI_01035

9. Dephospho-Coa Kinase, EC 2.7.1.24
   Dephospho-CoA + ATP -> ADP + CoA + H+  (cytosol)
   Genes: coo:CCU_26890

10. ATP:pantothenate 4'-phosphotransferase, EC 2.7.1.33
   ATP + PAN <-> 4-phosphopantothenate + ADP + H+  (cytosol)
   Genes: coo:CCU_02840

11. (R)-4'-Phosphopantothenate:L-Cysteine Ligase, EC 6.3.2.5
   4-phosphopantothenate + CTP + L-Cysteine -> PPi + CMP + 2 H+ + (R)-4'-Phosphopantothenoyl-L-cysteine  (cytosol)
   Genes: afg:AFULGI_00018950 or acac:EYQ97_01410

12. ATP:pantothenate 4'-phosphotransferase, EC 2.7.1.33
   N-Pantothenoylcysteine + ATP <-> (R)-4'-Phosphopantothenoyl-L-cysteine + ADP + H+  (cytosol)
   Genes: coo:CCU_02840

13. N-[(R)-4'-Phosphopantothenoyl]-L-cysteine carboxy-lyase, EC 4.1.1.36
   (R)-4'-Phosphopantothenoyl-L-cysteine + H+ -> CO2 + Phosphopantetheine  (cytosol)
   Genes: afg:AFULGI_00018950 or acac:EYQ97_01410

Genes: coo:CCU_26890, sdz:Asd1617_00381, salq:SYNTR_0875, pbv:AR543_09660, eel:EUBELI_00763, anr:Ana3638_20060, eel:EUBELI_01035, coo:CCU_02840, rix:RO1_13150, arf:AR1Y2_3290, afg:AFULGI_00018950, acac:EYQ97_01410, coo:CCU_06710

Subsystem: Pantothenate and CoA biosynthesis